Organism: Aquipseudomonas alcaligenes NBRC 14159. Proteins placed by automatic annotation (unreviewed entries).

Sub-pathway: L-glutamate from L-proline
Step 2 of 2: L-glutamate gamma-semialdehyde dehydrogenase (EC 1.2.1.88); proline dehydrogenase (EC 1.5.5.2). Genes: putA (PA6_018_00860, U3B8B0)
  L-glutamate 5-semialdehyde + NAD(+) + H2O = L-glutamate + NADH + 2 H(+) [RHEA:30235]
  L-proline + a quinone = (S)-1-pyrroline-5-carboxylate + a quinol + H(+) [RHEA:23784]

Pathway: L-proline degradation into L-glutamate (amino-acid degradation) in Aquipseudomonas alcaligenes NBRC 14159.
